MapMan bin: Enzyme classification > EC_4 lyases > EC_4.3 carbon-nitrogen lyase
Species: Olea europaea
Database: MapMan bin assignment (PLAZA 5.0)
Identifier: 50.4.3
Parent bin: Enzyme classification > EC_4 lyases

Genes assigned to this bin (15):
Oeu000282.1 Oeu007417.1 Oeu007418.1 Oeu026672.1 Oeu031445.2 Oeu034447.2 Oeu043395.1 Oeu045736.1 Oeu048821.3 Oeu050307.1 Oeu052029.1 Oeu055571.1 Oeu055584.1 Oeu057793.1 Oeu057794.1
